A KEGG organism pathway
Organism: Marmota marmota marmota (Alpine marmot) (Eukaryotes > Animals > Mammals > Rodents)
Projected from a reference pathway through KEGG orthologs, so not all of it need apply to this organism.

[Reactions]
  Caffeine => 1,7-Dimethylxanthine. Caffeine + NADPH + Oxygen + H+ <=> 1,7-Dimethylxanthine + NADP+ + Formaldehyde + H2O (R07939, EC 1.14.14.1). Catalysed by cytochrome P450 family 1 subfamily A2: 107137940.
  1-Methylxanthine => 1-Methyluric acid. 1-Methylxanthine + H2O + Oxygen <=> 1-Methyluric acid + Hydrogen peroxide (R07942, EC 1.17.3.2). Catalysed by xanthine dehydrogenase/oxidase: Xdh (107137376).
  1,3,7-Trimethyluric acid => 3,6,8-Trimethylallantoin. 1,3,7-Trimethyluric acid + Oxygen + 2 H2O <=> 3,6,8-Trimethylallantoin + CO2 + Hydrogen peroxide (R07981, EC 1.7.3.3). Catalysed by urate oxidase: 107158292.
  1,7-Dimethylxanthine <=> 5-Acetylamino-6-formylamino-3-methyluracil (R07940, EC 2.3.1.5). Catalysed by arylamine N-acetyltransferase: 107153956, 107153957.
  1,7-Dimethylxanthine <=> 1-Methylxanthine (R07943, EC 1.14.14.1). Catalysed by cytochrome P450 family 1 subfamily A2: 107137940.
  1,7-Dimethylxanthine <=> 1,7-Dimethyluric acid (R07945, EC 1.14.14.1). Catalysed by cytochrome P450 family 1 subfamily A2: 107137940.
  1,7-Dimethylxanthine => 1,7-Dimethyluric acid. 1,7-Dimethylxanthine + Oxygen + H2O <=> 1,7-Dimethyluric acid + Hydrogen peroxide (R07977, EC 1.17.3.2). Catalysed by xanthine dehydrogenase/oxidase: Xdh.
  Theobromine => 3,7-Dimethyluric acid. Theobromine + H2O + Oxygen <=> 3,7-Dimethyluric acid + Hydrogen peroxide (R07978, EC 1.17.3.2). Catalysed by xanthine dehydrogenase/oxidase: Xdh.
  7-Methylxanthine => 7-Methyluric acid. 7-Methylxanthine + Oxygen + H2O <=> 7-Methyluric acid + Hydrogen peroxide (R07979, EC 1.17.3.2). Catalysed by xanthine dehydrogenase/oxidase: Xdh.

This pathway is Caffeine metabolism - Marmota marmota marmota (Alpine marmot).
KEGG pathway mmma00232
Class: Metabolism > Biosynthesis of other secondary metabolites
